MapMan bin: Cell cycle organisation > organelle division > plastid division > FtsZ prokaryotic-tubulin filaments
Species: Actinidia chinensis
Database: MapMan bin assignment (PLAZA 5.0)
Identifier: 13.6.1.1
Parent bin: Cell cycle organisation > organelle division > plastid division
Child terms with annotated genes: Cell cycle organisation > organelle division > plastid division > FtsZ prokaryotic-tubulin filaments > component FtsZ1 (2); Cell cycle organisation > organelle division > plastid division > FtsZ prokaryotic-tubulin filaments > component FtsZ2 (4)

Cell cycle organisation > organelle division > plastid division > FtsZ prokaryotic-tubulin filaments > component FtsZ1 (2):
- Actinidia10755
- Actinidia35373

Cell cycle organisation > organelle division > plastid division > FtsZ prokaryotic-tubulin filaments > component FtsZ2 (4):
Actinidia07929, Actinidia07247, Actinidia31273, Actinidia24214
